Teichoic acid biosynthesis - Pseudomonas luteola
KEGG pathway plul00552
Organism: Pseudomonas luteola (Prokaryotes > Bacteria > other Gammaproteobacteria > Pseudomonas)
Projected from a reference pathway through KEGG orthologs, so not all of it need apply to this organism.
Class: Metabolism > Glycan biosynthesis and metabolism

[Reactions]
* di-trans,poly-cis-Undecaprenyl diphosphate => di-trans,poly-cis-Undecaprenyl phosphate. di-trans,poly-cis-Undecaprenyl diphosphate + H2O <=> di-trans,poly-cis-Undecaprenyl phosphate + Orthophosphate (R05627, EC 3.6.1.27). Catalysed by undecaprenyl-diphosphatase: FOB45_05040, FOB45_23375, FOB45_14870.
* N-Acetyl-alpha-D-glucosaminyl-diphospho-ditrans,octacis-undecaprenol + UDP-N-acetyl-D-mannosamine => N-Acetyl-beta-D-mannosaminyl-(1->4)-N-acetyl-alpha-D-glucosaminyl-diphospho-ditrans,octacis-undecaprenol. UDP-N-acetyl-D-mannosamine + N-Acetyl-alpha-D-glucosaminyl-diphospho-ditrans,octacis-undecaprenol <=> N-Acetyl-beta-D-mannosaminyl-(1->4)-N-acetyl-alpha-D-glucosaminyl-diphospho-ditrans,octacis-undecaprenol + UDP (R06129, EC 2.4.1.187). Catalysed by N-acetylglucosaminyldiphosphoundecaprenol N-acetyl-beta-D-mannosaminyltransferase: FOB45_26200.
* UDP-N-acetyl-alpha-D-glucosamine => UDP-2-acetamido-4-dehydro-2,6-dideoxyglucose. UDP-N-acetyl-alpha-D-glucosamine <=> UDP-2-acetamido-4-dehydro-2,6-dideoxyglucose + H2O (R10266, EC 4.2.1.135). Catalysed by UDP-N-acetylglucosamine 4,6-dehydratase: FOB45_17420.
